Iron-sulfur cluster biosynthesis in Dictyoglomus thermophilum H-6-12

Class: Cofactor biosynthesis. Proteins placed by automatic annotation (unreviewed entries).

Member: cysteine desulfurase (EC 2.8.1.7). Genes: iscS (DICTH_1709, B5YAQ0), iscS (DICTH_0557, B5YD31)
  (sulfur carrier)-H + L-cysteine = (sulfur carrier)-SH + L-alanine [RHEA:43892]
